# RNA biosynthesis > organelle machinery > RNA polymerase activities > plastid-encoded RNA polymerase (PEP) complex > essential co-factor components

Organism: Cenchrus purpureus
Source: MapMan bin assignment (PLAZA 5.0)

RNA biosynthesis > organelle machinery > RNA polymerase activities > plastid-encoded RNA polymerase (PEP) complex > essential co-factor components > component PAP1/TAC3 (2):
- GWHGAORA052363
- GWHGAORA018195

RNA biosynthesis > organelle machinery > RNA polymerase activities > plastid-encoded RNA polymerase (PEP) complex > essential co-factor components > component PAP10/TrxZ (5):
GWHGAORA002356, GWHGAORA002416, GWHGAORA014601, GWHGAORA036322, GWHGAORA065130

RNA biosynthesis > organelle machinery > RNA polymerase activities > plastid-encoded RNA polymerase (PEP) complex > essential co-factor components > component PAP11/MURE (2):
GWHGAORA028251, GWHGAORA052894

RNA biosynthesis > organelle machinery > RNA polymerase activities > plastid-encoded RNA polymerase (PEP) complex > essential co-factor components > component FLN2 (2):
- GWHGAORA018804
- GWHGAORA051814

RNA biosynthesis > organelle machinery > RNA polymerase activities > plastid-encoded RNA polymerase (PEP) complex > essential co-factor components > component PAP2/TAC2 (2):
GWHGAORA020339, GWHGAORA050298

RNA biosynthesis > organelle machinery > RNA polymerase activities > plastid-encoded RNA polymerase (PEP) complex > essential co-factor components > component PAP3/TAC10 (2):
- GWHGAORA030545
- GWHGAORA045844

RNA biosynthesis > organelle machinery > RNA polymerase activities > plastid-encoded RNA polymerase (PEP) complex > essential co-factor components > component PAP4/FSD3 (2):
- GWHGAORA017431
- GWHGAORA053684

RNA biosynthesis > organelle machinery > RNA polymerase activities > plastid-encoded RNA polymerase (PEP) complex > essential co-factor components > component PAP5/TAC12 (2):
GWHGAORA031456, GWHGAORA044958

RNA biosynthesis > organelle machinery > RNA polymerase activities > plastid-encoded RNA polymerase (PEP) complex > essential co-factor components > component PAP6/FLN1 (3):
- GWHGAORA030946
- GWHGAORA030912
- GWHGAORA045462

RNA biosynthesis > organelle machinery > RNA polymerase activities > plastid-encoded RNA polymerase (PEP) complex > essential co-factor components > component PAP7/TAC14 (2):
GWHGAORA004048, GWHGAORA039010

RNA biosynthesis > organelle machinery > RNA polymerase activities > plastid-encoded RNA polymerase (PEP) complex > essential co-factor components > component PAP8/TAC6 (4):
GWHGAORA043131, GWHGAORA010819, GWHGAORA064509, GWHGAORA005690

Identifier: 15.6.1.2.2
Parent bin: RNA biosynthesis > organelle machinery > RNA polymerase activities > plastid-encoded RNA polymerase (PEP) complex
Child terms with annotated genes: RNA biosynthesis > organelle machinery > RNA polymerase activities > plastid-encoded RNA polymerase (PEP) complex > essential co-factor components > component PAP1/TAC3 (2); RNA biosynthesis > organelle machinery > RNA polymerase activities > plastid-encoded RNA polymerase (PEP) complex > essential co-factor components > component PAP10/TrxZ (5); RNA biosynthesis > organelle machinery > RNA polymerase activities > plastid-encoded RNA polymerase (PEP) complex > essential co-factor components > component PAP11/MURE (2); RNA biosynthesis > organelle machinery > RNA polymerase activities > plastid-encoded RNA polymerase (PEP) complex > essential co-factor components > component FLN2 (2); RNA biosynthesis > organelle machinery > RNA polymerase activities > plastid-encoded RNA polymerase (PEP) complex > essential co-factor components > component PAP2/TAC2 (2); RNA biosynthesis > organelle machinery > RNA polymerase activities > plastid-encoded RNA polymerase (PEP) complex > essential co-factor components > component PAP3/TAC10 (2); RNA biosynthesis > organelle machinery > RNA polymerase activities > plastid-encoded RNA polymerase (PEP) complex > essential co-factor components > component PAP4/FSD3 (2); RNA biosynthesis > organelle machinery > RNA polymerase activities > plastid-encoded RNA polymerase (PEP) complex > essential co-factor components > component PAP5/TAC12 (2); RNA biosynthesis > organelle machinery > RNA polymerase activities > plastid-encoded RNA polymerase (PEP) complex > essential co-factor components > component PAP6/FLN1 (3); RNA biosynthesis > organelle machinery > RNA polymerase activities > plastid-encoded RNA polymerase (PEP) complex > essential co-factor components > component PAP7/TAC14 (2); RNA biosynthesis > organelle machinery > RNA polymerase activities > plastid-encoded RNA polymerase (PEP) complex > essential co-factor components > component PAP8/TAC6 (4)
